Fatty acid beta-oxidation in Pangasianodon hypophthalmus

Class: Lipid metabolism. Proteins placed by automatic annotation (unreviewed entries).

Member: carnitine O-palmitoyltransferase (EC 2.3.1.21). Genes: PHYPO_G00146160 (A0A5N5K6D2), PHYPO_G00212490 (A0A5N5P645), PHYPO_G00003970 (A0A5N5Q690)
  (R)-carnitine + hexadecanoyl-CoA = O-hexadecanoyl-(R)-carnitine + CoA [RHEA:12661]
Member: carnitine O-palmitoyltransferase (EC 2.3.1.21); carnitine O-octanoyltransferase (EC 2.3.1.137). Genes: PHYPO_G00232120 (A0A5N5NJF8)
  (R)-carnitine + hexadecanoyl-CoA = O-hexadecanoyl-(R)-carnitine + CoA [RHEA:12661]
  octanoyl-CoA + (R)-carnitine = O-octanoyl-(R)-carnitine + CoA [RHEA:17177]
  4,8-dimethylnonanoyl-CoA + (R)-carnitine = O-4,8-dimethylnonanoyl-(R)-carnitine + CoA [RHEA:44860]
  decanoyl-CoA + (R)-carnitine = O-decanoyl-(R)-carnitine + CoA [RHEA:44828]
  (R)-carnitine + octadecanoyl-CoA = O-octadecanoyl-(R)-carnitine + CoA [RHEA:44840]
  dodecanoyl-CoA + (R)-carnitine = O-dodecanoyl-R-carnitine + CoA [RHEA:40279]
  (5Z)-tetradecenoyl-CoA + (R)-carnitine = O-(5Z)-tetradecenoyl-(R)-carnitine + CoA [RHEA:44852]
  (R)-carnitine + (9Z)-octadecenoyl-CoA = O-(9Z)-octadecenoyl-(R)-carnitine + CoA [RHEA:44856]
  (9Z)-tetradecenoyl-CoA + (R)-carnitine = O-(9Z)-tetradecenoyl-(R)-carnitine + CoA [RHEA:44848]
  eicosanoyl-CoA + (R)-carnitine = O-eicosanoyl-(R)-carnitine + CoA [RHEA:44844]
  tetradecanoyl-CoA + (R)-carnitine = O-tetradecanoyl-(R)-carnitine + CoA [RHEA:44832]
Member: carnitine O-palmitoyltransferase (EC 2.3.1.21). Genes: PHYPO_G00242820 (A0A5N5NG96)
  (R)-carnitine + hexadecanoyl-CoA = O-hexadecanoyl-(R)-carnitine + CoA [RHEA:12661]
  4,8-dimethylnonanoyl-CoA + (R)-carnitine = O-4,8-dimethylnonanoyl-(R)-carnitine + CoA [RHEA:44860]
Member: enoyl-CoA hydratase (EC 4.2.1.17); long-chain-3-hydroxyacyl-CoA dehydrogenase (EC 1.1.1.211). Genes: PHYPO_G00017080 (A0A5N5N4D0)
  a (3S)-3-hydroxyacyl-CoA = a (2E)-enoyl-CoA + H2O [RHEA:16105]
  a 4-saturated-(3S)-3-hydroxyacyl-CoA = a (3E)-enoyl-CoA + H2O [RHEA:20724]
  (3S)-hydroxyhexadecanoyl-CoA + NAD(+) = 3-oxohexadecanoyl-CoA + NADH + H(+) [RHEA:31159]
  (3S)-hydroxydecanoyl-CoA + NAD(+) = 3-oxodecanoyl-CoA + NADH + H(+) [RHEA:31187]
  (3S)-hydroxyhexadecanoyl-CoA = (2E)-hexadecenoyl-CoA + H2O [RHEA:31163]
  (3S)-hydroxyoctanoyl-CoA + NAD(+) = 3-oxooctanoyl-CoA + NADH + H(+) [RHEA:31195]
  (3S)-3-hydroxydodecanoyl-CoA = (2E)-dodecenoyl-CoA + H2O [RHEA:31075]
  (3S)-hydroxyoctanoyl-CoA = (2E)-octenoyl-CoA + H2O [RHEA:31199]
  (3S)-hydroxytetradecanoyl-CoA + NAD(+) = 3-oxotetradecanoyl-CoA + NADH + H(+) [RHEA:31167]
  (3S)-3-hydroxydodecanoyl-CoA + NAD(+) = 3-oxododecanoyl-CoA + NADH + H(+) [RHEA:31179]
  1'-[1,2-di-(9Z,12Z-octadecadienoyl)-sn-glycero-3-phospho]-3'-[1-(9Z,12Z-octadecadienoyl)-sn-glycero-3-phospho]-glycerol + hexadecanoyl-CoA = 1'-[1,2-di-(9Z,12Z-octadecadienoyl)-sn-glycero-3-phospho]-3'-[1-(9Z,12Z-octadecadienoyl)-2-hexadecanoyl-sn-glycero-3-phospho]-glycerol + CoA [RHEA:43680]
  1'-[1,2-di-(9Z,12Z-octadecadienoyl)-sn-glycero-3-phospho]-3'-[1-(9Z,12Z-octadecadienoyl)-sn-glycero-3-phospho]-glycerol + (9Z,12Z)-octadecadienoyl-CoA = 1',3'-bis-[1,2-di-(9Z,12Z-octadecadienoyl)-sn-glycero-3-phospho]-glycerol + CoA [RHEA:43672]
  1'-[1,2-di-(9Z,12Z-octadecadienoyl)-sn-glycero-3-phospho]-3'-[1-(9Z,12Z-octadecadienoyl)-sn-glycero-3-phospho]-glycerol + (9Z)-octadecenoyl-CoA = 1'-[1,2-di-(9Z,12Z-octadecadienoyl)-sn-glycero-3-phospho]-3'-[1-(9Z,12Z-octadecadienoyl)-2-(9Z-octadecenoyl)-sn-glycero-3-phospho]-glycerol + CoA [RHEA:43676]
  a long-chain (3S)-3-hydroxy fatty acyl-CoA + NAD(+) = a long-chain 3-oxo-fatty acyl-CoA + NADH + H(+) [RHEA:52656]
Member: enoyl-CoA hydratase (EC 4.2.1.17); long-chain-3-hydroxyacyl-CoA dehydrogenase (EC 1.1.1.211). Genes: PHYPO_G00185490 (A0A5N5JI56)
  a (3S)-3-hydroxyacyl-CoA = a (2E)-enoyl-CoA + H2O [RHEA:16105]
  a 4-saturated-(3S)-3-hydroxyacyl-CoA = a (3E)-enoyl-CoA + H2O [RHEA:20724]
  (3S)-hydroxyhexadecanoyl-CoA + NAD(+) = 3-oxohexadecanoyl-CoA + NADH + H(+) [RHEA:31159]
  (3S)-hydroxydecanoyl-CoA + NAD(+) = 3-oxodecanoyl-CoA + NADH + H(+) [RHEA:31187]
  (3S)-hydroxyoctanoyl-CoA + NAD(+) = 3-oxooctanoyl-CoA + NADH + H(+) [RHEA:31195]
  (3S)-hydroxyhexadecanoyl-CoA = (2E)-hexadecenoyl-CoA + H2O [RHEA:31163]
  (3S)-3-hydroxydodecanoyl-CoA + NAD(+) = 3-oxododecanoyl-CoA + NADH + H(+) [RHEA:31179]
  (3S)-hydroxytetradecanoyl-CoA + NAD(+) = 3-oxotetradecanoyl-CoA + NADH + H(+) [RHEA:31167]
  (3S)-hydroxyoctanoyl-CoA = (2E)-octenoyl-CoA + H2O [RHEA:31199]
  (3S)-3-hydroxydodecanoyl-CoA = (2E)-dodecenoyl-CoA + H2O [RHEA:31075]
  1'-[1,2-di-(9Z,12Z-octadecadienoyl)-sn-glycero-3-phospho]-3'-[1-(9Z,12Z-octadecadienoyl)-sn-glycero-3-phospho]-glycerol + (9Z,12Z)-octadecadienoyl-CoA = 1',3'-bis-[1,2-di-(9Z,12Z-octadecadienoyl)-sn-glycero-3-phospho]-glycerol + CoA [RHEA:43672]
  1'-[1,2-di-(9Z,12Z-octadecadienoyl)-sn-glycero-3-phospho]-3'-[1-(9Z,12Z-octadecadienoyl)-sn-glycero-3-phospho]-glycerol + (9Z)-octadecenoyl-CoA = 1'-[1,2-di-(9Z,12Z-octadecadienoyl)-sn-glycero-3-phospho]-3'-[1-(9Z,12Z-octadecadienoyl)-2-(9Z-octadecenoyl)-sn-glycero-3-phospho]-glycerol + CoA [RHEA:43676]
  1'-[1,2-di-(9Z,12Z-octadecadienoyl)-sn-glycero-3-phospho]-3'-[1-(9Z,12Z-octadecadienoyl)-sn-glycero-3-phospho]-glycerol + hexadecanoyl-CoA = 1'-[1,2-di-(9Z,12Z-octadecadienoyl)-sn-glycero-3-phospho]-3'-[1-(9Z,12Z-octadecadienoyl)-2-hexadecanoyl-sn-glycero-3-phospho]-glycerol + CoA [RHEA:43680]
  a long-chain (3S)-3-hydroxy fatty acyl-CoA + NAD(+) = a long-chain 3-oxo-fatty acyl-CoA + NADH + H(+) [RHEA:52656]
Member: carnitine O-octanoyltransferase (EC 2.3.1.137). Genes: PHYPO_G00126140 (A0A5N5KS83)
  octanoyl-CoA + (R)-carnitine = O-octanoyl-(R)-carnitine + CoA [RHEA:17177]
  4,8-dimethylnonanoyl-CoA + (R)-carnitine = O-4,8-dimethylnonanoyl-(R)-carnitine + CoA [RHEA:44860]
Member: 3-hydroxyacyl-CoA dehydrogenase (EC 1.1.1.35); enoyl-CoA hydratase (EC 4.2.1.17); Delta(3)-Delta(2)-enoyl-CoA isomerase (EC 5.3.3.8). Genes: PHYPO_G00210380 (A0A5N5PCW9)
  a (3S)-3-hydroxyacyl-CoA + NAD(+) = a 3-oxoacyl-CoA + NADH + H(+) [RHEA:22432]
  a 4-saturated-(3S)-3-hydroxyacyl-CoA = a (3E)-enoyl-CoA + H2O [RHEA:20724]
  a (3E)-enoyl-CoA = a 4-saturated (2E)-enoyl-CoA [RHEA:45228]
  a (3Z)-enoyl-CoA = a 4-saturated (2E)-enoyl-CoA [RHEA:45900]
  (3S)-hydroxyhexadecanoyl-CoA + NAD(+) = 3-oxohexadecanoyl-CoA + NADH + H(+) [RHEA:31159]
  (3S)-hydroxyhexanoyl-CoA = (2E)-hexenoyl-CoA + H2O [RHEA:30547]
  (3S)-hydroxydecanoyl-CoA = (2E)-decenoyl-CoA + H2O [RHEA:31191]
  (3S)-hydroxydecanoyl-CoA + NAD(+) = 3-oxodecanoyl-CoA + NADH + H(+) [RHEA:31187]
  (3E)-decenoyl-CoA = (2E)-decenoyl-CoA [RHEA:45752]
  (3E)-hexenoyl-CoA = (2E)-hexenoyl-CoA [RHEA:45736]
  (3S)-hydroxyhexadecanoyl-CoA = (2E)-hexadecenoyl-CoA + H2O [RHEA:31163]
  (3Z)-hexenoyl-CoA = (2E)-hexenoyl-CoA [RHEA:45748]
  (3E,5Z)-octadienoyl-CoA = (2E,5Z)-octadienoyl-CoA [RHEA:49932]
  (3E,5Z)-tetradecadienoyl-CoA = (2E,5Z)-tetradecadienoyl-CoA [RHEA:47464]
  (2S,3S)-3-hydroxy-2-methylbutanoyl-CoA = (2E)-2-methylbut-2-enoyl-CoA + H2O [RHEA:31119]
  (2E)-hexadecenedioyl-CoA + H2O = (3S)-hydroxyhexadecanedioyl-CoA [RHEA:40259]
  (3S)-hydroxyhexadecanedioyl-CoA + NAD(+) = 3-oxohexadecanedioyl-CoA + NADH + H(+) [RHEA:40267]
Member. Genes: PHYPO_G00039740 (A0A5N5MEX9)
  4,8-dimethylnonanoyl-CoA + (R)-carnitine = O-4,8-dimethylnonanoyl-(R)-carnitine + CoA [RHEA:44860]
Member. Genes: PHYPO_G00119370 (A0A5N5L013)
  (3E,5Z,8Z,11Z,14Z)-eicosapentaenoyl-CoA = (2E,4E,8Z,11Z,14Z)-eicosapentaenoyl-CoA [RHEA:45224]
  (3E,5Z)-octadienoyl-CoA = (2E,4E)-octadienoyl-CoA [RHEA:45244]
Other members. Genes: PHYPO_G00233620 (A0A5N5NJS7)
